L-methionine biosynthesis via de novo pathway in Micromonospora rosaria

Class: Amino-acid biosynthesis. Proteins placed by automatic annotation (unreviewed entries).

Sub-pathway: L-homoserine from L-aspartate
Step 1 of 3: aspartate kinase (EC 2.7.2.4). Genes: AWW66_24180 (A0A136PMD0)
  L-aspartate + ATP = 4-phospho-L-aspartate + ADP [RHEA:23776]
Step 2 of 3: aspartate-semialdehyde dehydrogenase (EC 1.2.1.11). Genes: asd (AWW66_24185, A0A136PMB5), asd (AWW66_21400, A0A136PNK9)
  L-aspartate 4-semialdehyde + phosphate + NADP(+) = 4-phospho-L-aspartate + NADPH + H(+) [RHEA:24284]
Step 3 of 3: homoserine dehydrogenase (EC 1.1.1.3). Genes: AWW66_04930 (A0A136PXQ0)
  L-homoserine + NAD(+) = L-aspartate 4-semialdehyde + NADH + H(+) [RHEA:15757]
  L-homoserine + NADP(+) = L-aspartate 4-semialdehyde + NADPH + H(+) [RHEA:15761]

Sub-pathway: L-methionine from L-homocysteine (MetE route)
Step 1 of 1: 5-methyltetrahydropteroyltriglutamate--homocysteine S-methyltransferase (EC 2.1.1.14). Genes: metE (AWW66_01525, A0A136PYX1)
  5-methyltetrahydropteroyltri-L-glutamate + L-homocysteine = tetrahydropteroyltri-L-glutamate + L-methionine [RHEA:21196]

Sub-pathway: L-methionine from L-homocysteine (MetH route)
Step 1 of 1: methionine synthase (EC 2.1.1.13). Genes: metH (AWW66_10265, A0A136PUU9)
  (6S)-5-methyl-5,6,7,8-tetrahydrofolate + L-homocysteine = (6S)-5,6,7,8-tetrahydrofolate + L-methionine [RHEA:11172]
